Organism: Riemerella columbipharyngis. Proteins placed by automatic annotation (unreviewed entries).

Sub-pathway: GMP from XMP (L-Gln route)
Step 1 of 1: GMP synthase (glutamine-hydrolyzing) (EC 6.3.5.2). Genes: guaA (SAMN05421544_102118, A0A1G6ZL30)
  XMP + L-glutamine + ATP + H2O = GMP + L-glutamate + AMP + diphosphate + 2 H(+) [RHEA:11680]

Pathway: GMP biosynthesis (purine metabolism) in Riemerella columbipharyngis.
